Organism: Kluyveromyces lactis NRRL Y-1140. Proteins placed by automatic annotation (unreviewed entries).

Sub-pathway: S-adenosyl-L-methionine from L-methionine
Step 1 of 1: methionine adenosyltransferase (EC 2.5.1.6). Genes: KLLA0_C01782g (Q6CUW4)
  L-methionine + ATP + H2O = S-adenosyl-L-methionine + phosphate + diphosphate [RHEA:21080]

Pathway: S-adenosyl-L-methionine biosynthesis (amino-acid biosynthesis) in Kluyveromyces lactis NRRL Y-1140.
